Glutathione biosynthesis in Thalassobius vesicularis

Class: Sulfur metabolism. Proteins placed by automatic annotation (unreviewed entries).

Sub-pathway: glutathione from L-cysteine and L-glutamate
Step 2 of 2: glutathione synthase (EC 6.3.2.3). Genes: gshB (E7681_00570, A0A4S3ME21)
  gamma-L-glutamyl-L-cysteine + glycine + ATP = glutathione + ADP + phosphate + H(+) [RHEA:13557]
